L-histidine biosynthesis in Pandoraea anapnoica

Class: Amino-acid biosynthesis. Proteins placed by automatic annotation (unreviewed entries).

Sub-pathway: L-histidine from 5-phospho-alpha-D-ribose 1-diphosphate
Step 1 of 9: ATP phosphoribosyltransferase (EC 2.4.2.17). Genes: hisG (PAN31117_04871, A0A5E5AMG3)
  1-(5-phospho-beta-D-ribosyl)-ATP + diphosphate = 5-phospho-alpha-D-ribose 1-diphosphate + ATP [RHEA:18473]
Step 2 of 9: phosphoribosyl-ATP diphosphatase (EC 3.6.1.31). Genes: hisE (PAN31117_04861, A0A5E5AL39)
  1-(5-phospho-beta-D-ribosyl)-ATP + H2O = 1-(5-phospho-beta-D-ribosyl)-5'-AMP + diphosphate + H(+) [RHEA:22828]
Step 3 of 9: phosphoribosyl-AMP cyclohydrolase (EC 3.5.4.19); phosphoribosyl-ATP diphosphatase (EC 3.6.1.31). Genes: hisI (PAN31117_04862, A0A5E5ALL7)
  1-(5-phospho-beta-D-ribosyl)-5'-AMP + H2O = 1-(5-phospho-beta-D-ribosyl)-5-[(5-phospho-beta-D-ribosylamino)methylideneamino]imidazole-4-carboxamide [RHEA:20049]
  1-(5-phospho-beta-D-ribosyl)-ATP + H2O = 1-(5-phospho-beta-D-ribosyl)-5'-AMP + diphosphate + H(+) [RHEA:22828]
Step 4 of 9: 1-(5-phosphoribosyl)-5-[(5-phosphoribosylamino)methylideneamino]imidazole-4-carboxamide isomerase (EC 5.3.1.16). Genes: hisA (PAN31117_04864, A0A5E5AMC8)
  1-(5-phospho-beta-D-ribosyl)-5-[(5-phospho-beta-D-ribosylamino)methylideneamino]imidazole-4-carboxamide = 5-[(5-phospho-1-deoxy-D-ribulos-1-ylimino)methylamino]-1-(5-phospho-beta-D-ribosyl)imidazole-4-carboxamide [RHEA:15469]
Step 5 of 9: imidazole glycerol-phosphate synthase (EC 4.3.2.10). Genes: hisF_1 (PAN31117_02087, A0A5E5A1F7), hisF_2 (PAN31117_04863, A0A5E5ANS6)
  5-[(5-phospho-1-deoxy-D-ribulos-1-ylimino)methylamino]-1-(5-phospho-beta-D-ribosyl)imidazole-4-carboxamide + L-glutamine = D-erythro-1-(imidazol-4-yl)glycerol 3-phosphate + 5-amino-1-(5-phospho-beta-D-ribosyl)imidazole-4-carboxamide + L-glutamate + H(+) [RHEA:24793]
Step 5 of 9: imidazole glycerol-phosphate synthase (EC 4.3.2.10); glutaminase (EC 3.5.1.2). Genes: hisH (PAN31117_02086, A0A5E4ZYV3), hisH (PAN31117_04865, A0A5E5AN07)
  5-[(5-phospho-1-deoxy-D-ribulos-1-ylimino)methylamino]-1-(5-phospho-beta-D-ribosyl)imidazole-4-carboxamide + L-glutamine = D-erythro-1-(imidazol-4-yl)glycerol 3-phosphate + 5-amino-1-(5-phospho-beta-D-ribosyl)imidazole-4-carboxamide + L-glutamate + H(+) [RHEA:24793]
  L-glutamine + H2O = L-glutamate + NH4(+) [RHEA:15889]
Step 6 of 9: imidazoleglycerol-phosphate dehydratase (EC 4.2.1.19). Genes: hisB (PAN31117_04867, A0A5E5AN20)
  D-erythro-1-(imidazol-4-yl)glycerol 3-phosphate = 3-(imidazol-4-yl)-2-oxopropyl phosphate + H2O [RHEA:11040]
Step 7 of 9: histidinol-phosphate transaminase (EC 2.6.1.9). Genes: hisC (PAN31117_02636, A0A5E5A351), hisC2 (PAN31117_04868, A0A5E5AM88)
  L-histidinol phosphate + 2-oxoglutarate = 3-(imidazol-4-yl)-2-oxopropyl phosphate + L-glutamate [RHEA:23744]
Step 8 of 9: histidinol-phosphatase (EC 3.1.3.15). Genes: PAN31117_03259 (A0A5E5A8N8)
  L-histidinol phosphate + H2O = L-histidinol + phosphate [RHEA:14465]
Step 9 of 9: histidinol dehydrogenase (EC 1.1.1.23). Genes: hisD (PAN31117_04870, A0A5E5AL80)
  L-histidinol + 2 NAD(+) + H2O = L-histidine + 2 NADH + 3 H(+) [RHEA:20641]

Not placed at a step:
Other members. Genes: hisZ (PAN31117_02711, A0A5E5A6I5)
